A KEGG organism pathway
Organism: Fulmarus glacialis (Northern fulmar) (Eukaryotes > Animals > Birds > other Neoaves)
Genes are placed on KEGG's reference pathway by orthology. The organism may not use every step.

Genes:
  DYNC1H1 (104080195): LOW QUALITY PROTEIN: cytoplasmic dynein 1 heavy chain 1 [K10413]
  104079269: cytoplasmic dynein 1 intermediate chain 2 isoform X1 [K10415]
  104084416: cytoplasmic dynein 1 intermediate chain 1 [K10415]
  DYNC1LI1 (104075269): cytoplasmic dynein 1 light intermediate chain 1 [K10416]
  DYNC1LI2 (104082040): cytoplasmic dynein 1 light intermediate chain 2 [K10416]
  DYNC2LI1 (104073519): cytoplasmic dynein 2 light intermediate chain 1 [K10417]
  104070064: dynein light chain 1, cytoplasmic-like [K10418]
  104072503: dynein light chain 1, cytoplasmic-like [K10418]
  DYNLL2 (104083483): dynein light chain 2, cytoplasmic [K10418]
  DYNLRB2 (104075778): dynein light chain roadblock-type 2 [K10419]
  DYNLRB1 (104080312): dynein light chain roadblock-type 1 [K10419]
  DYNLT3 (104071040): dynein light chain Tctex-type 3 [K10420]
  DYNLT1 (104071496): dynein light chain Tctex-type 1 [K10420]
  DYNLT2 (104071840): tctex1 domain-containing protein 3 [K25419]
  DYNLT5 (104069720): tctex1 domain-containing protein 1 [K25421]
  104069225: LOW QUALITY PROTEIN: dynein heavy chain 5, axonemal-like [K10408]
  104072213: dynein heavy chain 12, axonemal-like [K10408]
  DNAH10 (104072445): dynein heavy chain 10, axonemal [K10408]
  104075314: uncharacterized protein LOC104075314 [K10408]
  DNAH9 (104075559): dynein heavy chain 9, axonemal [K10408]
  DNAH1 (104077289): dynein heavy chain 1, axonemal [K10408]
  DNAH3 (104083391): dynein heavy chain 3, axonemal [K10408]
  104079650: dynein intermediate chain 2, axonemal-like [K11143]
  DNAI3 (104083332): WD repeat-containing protein 63 [K24722]
  DNAI4 (104070711): WD repeat-containing protein 78 [K24723]
  DNALI1 (104073461): axonemal dynein light intermediate polypeptide 1 [K10410]
  DNAL1 (104072905): dynein light chain 1, axonemal [K10411]
  DNAL4 (104081881): dynein light chain 4, axonemal [K10412]
  DCTN2 (104077214): dynactin subunit 2 [K10424]
  DCTN3 (104069775): dynactin subunit 3 [K10425]
  DCTN4 (104082795): dynactin subunit 4 isoform X1 [K10426]
  DCTN5 (104071880): dynactin subunit 5 isoform X1 [K10427]
  DCTN6 (104081496): dynactin subunit 6 [K10428]
  ACTR1A (104082774): alpha-centractin [K16575]
  ACTR10 (104076162): actin-related protein 10 [K16576]
  104070919: LOW QUALITY PROTEIN: F-actin-capping protein subunit alpha-2-like [K10364]
  CAPZA1 (104074886): F-actin-capping protein subunit alpha-1 [K10364]
  CAPZB (104077687): F-actin-capping protein subunit beta [K10365]
  104071397: bicaudal D-related protein 1-like [K16756]
  104072922: tubulin alpha-3 chain [K07374]
  104073269: tubulin alpha-3 chain isoform X1 [K07374]
  104079449: tubulin alpha-5 chain [K07374]
  104080058: tubulin alpha-8 chain [K07374]
  104081763: tubulin alpha-4 chain-like [K07374]
  104081764: tubulin alpha-4 chain isoform X1 [K07374]
  104071683: tubulin beta-7 chain [K07375]
  104078322: tubulin beta-6 chain isoform X1 [K07375]
  TUBB6 (104079524): tubulin beta-6 chain [K07375]
  104079636: tubulin beta chain isoform X1 [K07375]
  104077996: tubulin gamma-1 chain [K10389]
  TUBD1 (104079806): LOW QUALITY PROTEIN: tubulin delta chain [K10390]
  TUBE1 (104078108): tubulin epsilon chain [K10391]
  KIF5C (104076882): kinesin heavy chain isoform 5C [K10396; EC 5.6.1.3]
  KIF5B (104084196): kinesin-1 heavy chain [K10396; EC 5.6.1.3]
  104079216: kinesin light chain 1-like [K10407]
  KLC1 (104080787): kinesin light chain 1 isoform X1 [K10407]
  104069224: kinesin-like protein KIF3A [K10394]
  KIF3B (104070730): kinesin-like protein KIF3B [K20196]
  KIFAP3 (104083773): LOW QUALITY PROTEIN: kinesin-associated protein 3 [K25388]
  KIF17 (104082057): kinesin-like protein KIF17 [K20198]
  KIF1B (104074125): kinesin-like protein KIF1B isoform X1 [K10392]
  KIF13B (104079390): kinesin-like protein KIF13B [K17914]
  KIF13A (104081989): kinesin-like protein KIF13A [K17914]
  KIF14 (104078365): kinesin-like protein KIF14 [K17915]
  KIF16B (104075140): kinesin-like protein KIF16B [K17916]
  STARD9 (104071824): stAR-related lipid transfer protein 9 [K16491]
  KIF4A (104069593): chromosome-associated kinesin KIF4A [K10395]
  KIF7 (104080605): kinesin-like protein KIF7 [K18806]
  KIF21B (104073330): kinesin-like protein KIF21B [K24185]
  KIF21A (104076695): kinesin-like protein KIF21A [K24185]
  KIF27 (104070811): kinesin-like protein KIF27 [K24186]
  KIF11 (104074830): kinesin-like protein KIF11 [K10398]
  KIF20A (104069714): kinesin-like protein KIF20A [K10402]
  104071758: kinesin-like protein KIF20A [K10402]
  KIF20B (104072508): LOW QUALITY PROTEIN: kinesin-like protein KIF20B [K10402]
  KIF23 (104078889): kinesin-like protein KIF23 [K17387]
  CENPE (104080622): LOW QUALITY PROTEIN: centromere-associated protein E [K11498]
  KIF18A (104075237): kinesin-like protein KIF18A [K10401]
  KIF18B (104081704): kinesin-like protein KIF18B [K26156]
  KIF9 (104073045): kinesin-like protein KIF9 [K10397]
  KIF26B (104073447): kinesin-like protein KIF26B [K10404]
  KIF26A (104081761): kinesin-like protein KIF26A [K10404]
  KIF15 (104084100): LOW QUALITY PROTEIN: kinesin-like protein KIF15 [K10400]
  KIF2A (104069886): kinesin-like protein KIF2A isoform X1 [K10393]
  KIF2C (104070228): kinesin-like protein KIF2C isoform X1 [K10393]
  KIF24 (104083822): kinesin-like protein KIF24 [K10393]
  KIF25 (104084241): kinesin-like protein KIF25 [K18627]
  MYO1C (104070344): unconventional myosin-Ic isoform X1 [K10356]
  MYO1D (104071651): unconventional myosin-Id [K10356]
  MYO1H (104072205): unconventional myosin-Ih [K10356]
  MYO1E (104072723): unconventional myosin-Ie [K10356]
  104080783: LOW QUALITY PROTEIN: unconventional myosin-If-like [K10356]
  MYO1B (104083096): unconventional myosin-Ib [K10356]
  104073732: LOW QUALITY PROTEIN: myosin-IIIb-like [K08834; EC 2.7.11.1]
  MYO3A (104075939): myosin-IIIa [K08834; EC 2.7.11.1]
  104072973: LOW QUALITY PROTEIN: unconventional myosin-Vc-like [K10357]
  MYO5A (104076336): LOW QUALITY PROTEIN: unconventional myosin-Va [K10357]
  104083181: LOW QUALITY PROTEIN: unconventional myosin-Vb-like [K10357]
  MYO7A (104082018): unconventional myosin-VIIa [K10359]
  MYO7B (104079505): unconventional myosin-VIIb [K21868]
  104072507: LOW QUALITY PROTEIN: unconventional myosin-IXb-like [K10360]
  104073444: unconventional myosin-X-like [K12559]
  104081383: LOW QUALITY PROTEIN: unconventional myosin-X-like [K12559]
  MYO16 (104082671): unconventional myosin-XVI [K17481]
  MYO19 (104083603): unconventional myosin-XIX [K25838]
  104069618: myosin-3-like [K24220]
  104072473: LOW QUALITY PROTEIN: myosin heavy chain, skeletal muscle, adult-like [K24220]
  MYH3 (104072495): myosin-3 [K24220]
  104073694: LOW QUALITY PROTEIN: myosin-3-like [K24220]
  MYH7B (104080786): myosin-7B [K24220]
  104083609: LOW QUALITY PROTEIN: myosin heavy chain, cardiac muscle isoform-like [K24220]
  MYH10 (104073267): myosin-10 [K10352]
  104076848: LOW QUALITY PROTEIN: myosin-11-like [K10352]
  MYH9 (104081503): myosin-9 [K10352]
  MYL1 (104076577): myosin light chain 1/3, skeletal muscle isoform isoform X1 [K05738]
  MYL3 (104075147): myosin light chain 3 [K12749]
  MYL4 (104077311): myosin light chain 4 [K12750]
  MYL2 (104074066): myosin regulatory light chain 2, ventricular/cardiac muscle isoform [K10351]
  MYL7 (104071014): myosin regulatory light chain 2, atrial isoform [K12754]
  104076692: myosin regulatory light polypeptide 9 isoform X1 [K12755]
  104070956: myosin regulatory light chain 2B, cardiac muscle isoform [K12756]
  104071639: myosin regulatory light chain 2, smooth muscle minor isoform isoform X1 [K12757]
  104083551: myosin regulatory light chain 2, smooth muscle minor isoform-like isoform X1 [K12757]
  104078776: actin, alpha skeletal muscle [K10354]
  ACTA2 (104075734): actin, aortic smooth muscle isoform X1 [K12313]
  104071454: actin, alpha cardiac muscle 1 [K12314]
  104084426: actin, alpha skeletal muscle B-like isoform X1 [K12314]
  104072104: actin, cytoplasmic type 5 isoform X1 [K05692]
  ACTB (104075348): actin, cytoplasmic 1 [K05692]
  104081166: actin, cytoplasmic 1 isoform X1 [K05692]
  TNNC1 (104080479): troponin C, slow skeletal and cardiac muscles isoform X1 [K05865]
  TNNI1 (104072864): troponin I, slow skeletal muscle [K10371]
  TNNC2 (104081529): troponin C, skeletal muscle [K12042]
  TNNI2 (104080784): troponin I, fast skeletal muscle [K12043]
  TNNT3 (104071324): troponin T, fast skeletal muscle [K12046]
  TNNT2 (104072153): LOW QUALITY PROTEIN: troponin T, cardiac muscle [K12045]
  104071246: tropomyosin alpha-4 chain-like [K10373]
  104075616: tropomyosin beta chain [K10374]
  104071770: uncharacterized protein LOC104071770 isoform X1 [K09290]
  104082532: tropomyosin alpha-4 chain [K10375]

The pathway described above: Motor proteins - Fulmarus glacialis (Northern fulmar)
KEGG pathway fga04814
Class: Cellular Processes > Cell motility
